A KEGG organism pathway
Organism: Nymphaea colorata (blue-petal water lily) (Eukaryotes > Plants > Basal angiosperms > Water-lily family)
Derived from the reference map by orthology, which does not show that the pathway is active here.

## Interactions and regulation (reference wiring, genes placed by orthology)
  Indole-3-acetate is linked to 116264121 [TIR1]/116255333 [TIR1] and the complex of 116247813 [TMK] group (116247813 [TMK], 116254120 [TMK], 116249635 [TMK], 116266883 [TMK], 116262446 [TMK], 116258701 [TMK]) + 116259937 [ABP] (relation type not given).
  116264121 [TIR1]/116255333 [TIR1] inhibits 116260995 [IAA] group (116260995 [IAA], 116251088 [IAA], 116251349 [IAA], 116262754 [IAA], 116263009 [IAA], 116252678 [IAA], 116252899 [IAA], 116252996 [IAA], 116253347 [IAA], 116253573 [IAA], 116263959 [IAA], 116265428 [IAA], 116255503 [IAA], 116255828 [IAA], 116256028 [IAA], 116256035 [IAA], 116256197 [IAA], 116256198 [IAA], 116245872 [IAA], 116256853 [IAA], 116246190 [IAA]) by ubiquitination.
  116260995 [IAA] group dissociates from 116260511 [ARF]/116266900 [ARF]/116249272 [ARF].
  116260511 [ARF]/116266900 [ARF]/116249272 [ARF] induces expression of 116260995 [IAA] group, 116249897 [GH3] group (116249897 [GH3], 116249898 [GH3], 116261184 [GH3], 116250369 [GH3], 116250400 [GH3], 116250402 [GH3], 116250656 [GH3], 116251132 [GH3], 116251265 [GH3], 116251564 [GH3], 116264154 [GH3], 116265066 [GH3], 116256977 [GH3], 116258689 [GH3], 116258936 [GH3], 116259112 [GH3], 116259194 [GH3], 116248229 [GH3], 116259321 [GH3], 116248993 [GH3], 116249219 [GH3]) and 116260837 [SAUR] group (116260837 [SAUR], 116262725 [SAUR], 116262881 [SAUR], 116262940 [SAUR], 116253483 [SAUR], 116264547 [SAUR], 116264548 [SAUR], 116264706 [SAUR], 116265948 [SAUR], 116256429 [SAUR], 116267620 [SAUR], 116267685 [SAUR], 116267897 [SAUR], 116257623 [SAUR], 116257624 [SAUR], 116247115 [SAUR], 116247116 [SAUR], 116247372 [SAUR], 116247469 [SAUR], 116247681 [SAUR], 116247915 [SAUR], 116247916 [SAUR], 116248076 [SAUR], 116248426 [SAUR], 116248591 [SAUR], 116248793 [SAUR], 116259392 [SAUR], 116259396 [SAUR], 116259427 [SAUR], 116259434 [SAUR], 116259539 [SAUR], 116260124 [SAUR]).
  116247813 [TMK] group activates 116250558 [PMA1] group (116250558 [PMA1], 116252743 [PMA1], 116264228 [PMA1], 116255039 [PMA1], 116255694 [PMA1], 116249526 [PMA1]), 116260995 [IAA] group and 116250955 [MKK4_5] by phosphorylation.
  116247813 [TMK] group inhibits 116247742 [TAA1] and 116253668 [PP2C] group (116253668 [PP2C], 116265876 [PP2C], 116255916 [PP2C], 116256055 [PP2C], 116256112 [PP2C], 116256465 [PP2C], 116246733 [PP2C]) by phosphorylation.
  116250955 [MKK4_5] activates 116247241 [MPK3]/116260371 [MPK6] by phosphorylation.
  Zeatin/N6-(Delta2-Isopentenyl)-adenine/Dihydrozeatin is linked to 116262572 [AHK2_3_4] group (116262572 [AHK2_3_4], 116257720 [AHK2_3_4], 116247365 [AHK2_3_4], 116258607 [AHK2_3_4], 116258743 [AHK2_3_4]) (relation type not given).
  116262572 [AHK2_3_4] group activates 116251604 [AHP] group (116251604 [AHP], 116254459 [AHP], 116254910 [AHP], 116255595 [AHP], 116256558 [AHP], 116256832 [AHP]) by phosphorylation.
  116251604 [AHP] group activates 116250990 [ARR-B] by phosphorylation.
  116250990 [ARR-B] induces expression of 116249615 [ARR-A] group (116249615 [ARR-A], 116249721 [ARR-A], 116262750 [ARR-A], 116263050 [ARR-A], 116255051 [ARR-A], 116247195 [ARR-A], 116258377 [ARR-A], 116258496 [ARR-A]).
  Gibberellin A1/Gibberellin A4 is linked to 116250838 [GID1] (relation type not given).
  116250838 [GID1] activates 116262327 [DELLA]/116246060 [DELLA]/116258709 [DELLA].
  116262327 [DELLA]/116246060 [DELLA]/116258709 [DELLA] dissociates from 116267385 [PIF]/116262366 [PIF3].
  116249661 [GID2]/116259928 [GID2] inhibits 116262327 [DELLA]/116246060 [DELLA]/116258709 [DELLA] by ubiquitination.
  Abscisate is linked to 116260764 [PYL] group (116260764 [PYL], 116261862 [PYL], 116252902 [PYL], 116253964 [PYL], 116265905 [PYL], 116266306 [PYL]) (relation type not given).
  116260764 [PYL] group inhibits 116253668 [PP2C] group.
  116253668 [PP2C] group inhibits 116250793 [SNRK2] group (116250793 [SNRK2], 116262136 [SNRK2], 116252516 [SNRK2], 116253491 [SNRK2], 116265216 [SNRK2], 116259443 [SNRK2]) by dephosphorylation.
  116250793 [SNRK2] group activates 116249663 [ABF] group (116249663 [ABF], 116261678 [ABF], 116251386 [ABF], 116262089 [ABF], 116264109 [ABF], 116256070 [ABF], 116245877 [ABF], 116258568 [ABF], 116258901 [ABF], 116260713 [ABF]).
  Ethylene is linked to 116252455 [ETR] group (116252455 [ETR], 116254406 [ETR], 116265878 [ETR], 116248559 [ETR]) (relation type not given).
  116252455 [ETR] group activates 116263855 [CTR1].
  116263855 [CTR1] indirectly inhibits 116250955 [MKK4_5].
  116250955 [MKK4_5] activates 116260371 [MPK6] by phosphorylation.
  116260371 [MPK6] indirectly activates 116252099 [EIN2].
  116252099 [EIN2] activates 116260535 [EIN3] group (116260535 [EIN3], 116256419 [EIN3], 116258883 [EIN3], 116259722 [EIN3]).
  116260535 [EIN3] group activates 116252751 [ERF1]/116252752 [ERF1]/116265951 [ERF1].
  116250046 [EBF1_2] group (116250046 [EBF1_2], 116260982 [EBF1_2], 116263127 [EBF1_2], 116255935 [EBF1_2], 116256076 [EBF1_2], 116267592 [EBF1_2], 116258440 [EBF1_2]) inhibits 116260535 [EIN3] group by ubiquitination.
  Brassinolide is linked to 116255822 [BRI1]/116256511 [BRI1] (relation type not given).
  116255822 [BRI1]/116256511 [BRI1] activates 116260840 [BSK]/116265949 [BSK]/116257644 [BSK] by phosphorylation.
  116255822 [BRI1]/116256511 [BRI1] dissociates from 116261734 [BKI1]/116259008 [BKI1].
  (-)-Jasmonoyl-L-isoleucine is linked to 116253319 [COI-1]/116253884 [COI-1]/116256115 [COI-1] (relation type not given).
  116253319 [COI-1]/116253884 [COI-1]/116256115 [COI-1] inhibits 116246659 [JAZ] group (116246659 [JAZ], 116257348 [JAZ], 116257770 [JAZ], 116258173 [JAZ], 116259453 [JAZ]) by ubiquitination.
  116246659 [JAZ] group dissociates from 116265449 [MYC2].
  116266887 [ASK6_7_9]/116260327 [ASK6_7_9] inhibits 116250595 [BZR1_2]/116261402 [BZR1_2] by phosphorylation.
  116250595 [BZR1_2]/116261402 [BZR1_2] induces expression of 116250129 [TCH4] group (116250129 [TCH4], 116250198 [TCH4], 116250223 [TCH4], 116250831 [TCH4], 116251559 [TCH4], 116260863 [TCH4], 116261172 [TCH4], 116261422 [TCH4], 116261423 [TCH4], 116250571 [TCH4], 116250804 [TCH4], 116251096 [TCH4], 116260806 [TCH4]) and 116260816 [CYCD3]/116251595 [CYCD3].
  Salicylate is linked to 116264180 [NPR1] group (116264180 [NPR1], 116265263 [NPR1], 116245761 [NPR1], 116246818 [NPR1], 116247277 [NPR1]) (relation type not given).
  116264180 [NPR1] group activates 116261000 [TGA] group (116261000 [TGA], 116262068 [TGA], 116264931 [TGA], 116245774 [TGA], 116246214 [TGA], 116258904 [TGA], 116258933 [TGA]).
  116261000 [TGA] group induces expression of 116260943 [PR1] group (116260943 [PR1], 116250427 [PR1], 116250435 [PR1], 116250828 [PR1], 116250926 [PR1], 116250943 [PR1], 116251574 [PR1], 116251575 [PR1], 116251654 [PR1], 116251655 [PR1], 116249556 [PR1]).
  116250558 [PMA1] group is linked to H+ (relation type not given).

## Genes
  116250643: auxin transporter-like protein 3 [K13946]
  116261262: auxin transporter-like protein 3 [K13946]
  116254312: auxin transporter-like protein 2 [K13946]
  116256851: auxin transporter-like protein 2 [K13946]
  116248180: auxin transporter-like protein 3 [K13946]
  116260995: auxin-responsive protein IAA16-like [K14484]
  116251088: auxin-responsive protein IAA31-like isoform X1 [K14484]
  116251349: auxin-responsive protein IAA9-like isoform X1 [K14484]
  116262754: auxin-induced protein 22A-like [K14484]
  116263009: auxin-responsive protein IAA31 [K14484]
  116252678: auxin-responsive protein IAA9 [K14484]
  116252899: auxin-responsive protein IAA2-like isoform X1 [K14484]
  116252996: auxin-responsive protein IAA13-like [K14484]
  116253347: auxin-responsive protein IAA21-like [K14484]
  116253573: auxin-induced protein 22D-like [K14484]
  116263959: auxin-responsive protein IAA32-like isoform X5 [K14484]
  116265428: auxin-responsive protein IAA13-like isoform X1 [K14484]
  116255503: auxin-responsive protein IAA2-like isoform X1 [K14484]
  116255828: auxin-responsive protein IAA16-like [K14484]
  116256028: auxin-responsive protein IAA17-like [K14484]
  116256035: auxin-responsive protein IAA16-like [K14484]
  116256197: auxin-responsive protein IAA1 [K14484]
  116256198: auxin-induced protein 22C-like [K14484]
  116245872: auxin-responsive protein IAA25-like [K14484]
  116256853: auxin-induced protein 22D [K14484]
  116246190: auxin-responsive protein IAA4-like [K14484]
  116264121: protein TRANSPORT INHIBITOR RESPONSE 1-like [K14485]
  116255333: protein TRANSPORT INHIBITOR RESPONSE 1-like [K14485]
  116260511: auxin response factor 7-like isoform X1 [K14486]
  116266900: auxin response factor 9 [K14486]
  116249272: auxin response factor 5 isoform X1 [K14486]
  116249897: probable indole-3-acetic acid-amido synthetase GH3.1 [K14487]
  116249898: probable indole-3-acetic acid-amido synthetase GH3.1 [K14487]
  116261184: probable indole-3-acetic acid-amido synthetase GH3.1 [K14487]
  116250369: indole-3-acetic acid-amido synthetase GH3.6-like [K14487]
  116250400: probable indole-3-acetic acid-amido synthetase GH3.1 [K14487]
  116250402: probable indole-3-acetic acid-amido synthetase GH3.1 [K14487]
  116250656: probable indole-3-acetic acid-amido synthetase GH3.1 [K14487]
  116251132: indole-3-acetic acid-amido synthetase GH3.6-like [K14487]
  116251265: indole-3-acetic acid-amido synthetase GH3.6-like [K14487]
  116251564: indole-3-acetic acid-amido synthetase GH3.6-like isoform X1 [K14487]
  116264154: indole-3-acetic acid-amido synthetase GH3.10-like isoform X1 [K14487]
  116265066: indole-3-acetic acid-amido synthetase GH3.6-like [K14487]
  116256977: indole-3-acetic acid-amido synthetase GH3.17 isoform X1 [K14487]
  116258689: probable indole-3-acetic acid-amido synthetase GH3.1 isoform X2 [K14487]
  116258936: probable indole-3-acetic acid-amido synthetase GH3.1 isoform X1 [K14487]
  116259112: indole-3-acetic acid-amido synthetase GH3.8-like isoform X2 [K14487]
  116259194: probable indole-3-acetic acid-amido synthetase GH3.1 isoform X1 [K14487]
  116248229: indole-3-acetic acid-amido synthetase GH3.6 [K14487]
  116259321: indole-3-acetic acid-amido synthetase GH3.4-like [K14487]
  116248993: indole-3-acetic acid-amido synthetase GH3.10-like [K14487]
  116249219: probable indole-3-acetic acid-amido synthetase GH3.1 [K14487]
  116260837: auxin-responsive protein SAUR50-like [K14488]
  116262725: auxin-responsive protein SAUR32 [K14488]
  116262881: auxin-responsive protein SAUR27-like [K14488]
  116262940: auxin-responsive protein SAUR32-like [K14488]
  116253483: auxin-responsive protein SAUR15-like [K14488]
  116264547: auxin-responsive protein SAUR50-like [K14488]
  116264548: indole-3-acetic acid-induced protein ARG7-like [K14488]
  116264706: protein SMALL AUXIN UP-REGULATED RNA 10-like [K14488]
  116265948: protein SMALL AUXIN UP-REGULATED RNA 51-like [K14488]
  116256429: auxin-responsive protein SAUR71-like [K14488]
  116267620: auxin-responsive protein SAUR72-like [K14488]
  116267685: auxin-responsive protein SAUR71-like [K14488]
  116267897: protein SMALL AUXIN UP-REGULATED RNA 9-like [K14488]
  116257623: auxin-responsive protein SAUR36-like [K14488]
  116257624: auxin-responsive protein SAUR36-like [K14488]
  116247115: auxin-induced protein 15A-like [K14488]
  116247116: auxin-induced protein 15A-like [K14488]
  116247372: auxin-induced protein 15A-like [K14488]
  116247469: auxin-induced protein 6B-like [K14488]
  116247681: auxin-induced protein 15A-like [K14488]
  116247915: auxin-responsive protein SAUR50-like [K14488]
  116247916: protein SMALL AUXIN UP-REGULATED RNA 51-like [K14488]
  116248076: auxin-induced protein 15A-like [K14488]
  116248426: protein SMALL AUXIN UP-REGULATED RNA 12-like [K14488]
  116248591: auxin-responsive protein SAUR71-like [K14488]
  116248793: auxin-responsive protein SAUR50-like [K14488]
  116259392: protein SMALL AUXIN UP-REGULATED RNA 9-like [K14488]
  116259396: auxin-induced protein 6B-like [K14488]
  116259427: auxin-responsive protein SAUR41-like [K14488]
  116259434: protein SMALL AUXIN UP-REGULATED RNA 51-like [K14488]
  116259539: auxin-induced protein 6B-like [K14488]
  116260124: auxin-responsive protein SAUR50-like [K14488]
  116259937: auxin-binding protein T85 [K27415]
  116247813: receptor-like kinase TMK4 [K00924; EC 2.7.11.1]
  116254120: receptor protein kinase TMK1-like [K00924; EC 2.7.11.1]
  116249635: receptor-like kinase TMK4 [K00924; EC 2.7.11.1]
  116266883: receptor protein kinase TMK1-like [K00924; EC 2.7.11.1]
  116262446: LOW QUALITY PROTEIN: receptor protein kinase TMK1-like [K00924; EC 2.7.11.1]
  116258701: receptor protein kinase TMK1-like [K00924; EC 2.7.11.1]
  116250955: mitogen-activated protein kinase kinase 5-like [K13413; EC 2.7.12.2]
  116247241: mitogen-activated protein kinase homolog MMK1-like [K20536; EC 2.7.11.24]
  116260371: mitogen-activated protein kinase homolog MMK1-like [K14512; EC 2.7.11.24]
  116247742: tryptophan aminotransferase-related protein 1-like [K16903; EC 2.6.1.99]
  116253668: probable protein phosphatase 2C 24 isoform X1 [K14497; EC 3.1.3.16]
  116265876: protein phosphatase 2C 53-like [K14497; EC 3.1.3.16]
  116255916: protein phosphatase 2C 16-like [K14497; EC 3.1.3.16]
  116256055: probable protein phosphatase 2C 24 [K14497; EC 3.1.3.16]
  116256112: protein phosphatase 2C 50-like [K14497; EC 3.1.3.16]
  116256465: probable protein phosphatase 2C 6 isoform X1 [K14497; EC 3.1.3.16]
  116246733: protein phosphatase 2C 51-like isoform X2 [K14497; EC 3.1.3.16]
  116250558: plasma membrane ATPase [K01535; EC 7.1.2.1]
  116252743: plasma membrane ATPase 4 [K01535; EC 7.1.2.1]
  116264228: ATPase 10, plasma membrane-type [K01535; EC 7.1.2.1]
  116255039: ATPase 11, plasma membrane-type-like [K01535; EC 7.1.2.1]
  116255694: ATPase 11, plasma membrane-type [K01535; EC 7.1.2.1]
  116249526: plasma membrane ATPase-like [K01535; EC 7.1.2.1]
  116262572: probable histidine kinase 6 [K14489; EC 2.7.13.3]
  116257720: histidine kinase 3-like [K14489; EC 2.7.13.3]
  116247365: histidine kinase 3-like [K14489; EC 2.7.13.3]
  116258607: probable histidine kinase 6 isoform X2 [K14489; EC 2.7.13.3]
  116258743: histidine kinase 2-like [K14489; EC 2.7.13.3]
  116251604: histidine-containing phosphotransfer protein 1 [K14490]
  116254459: histidine-containing phosphotransfer protein 1-like [K14490]
  116254910: histidine-containing phosphotransfer protein 1-like [K14490]
  116255595: pseudo histidine-containing phosphotransfer protein 2 [K14490]
  116256558: pseudo histidine-containing phosphotransfer protein 6 [K14490]
  116256832: histidine-containing phosphotransfer protein 1-like [K14490]
  116250990: two-component response regulator ORR26-like isoform X1 [K14491]
  116249615: two-component response regulator ARR15-like isoform X1 [K14492]
  116249721: two-component response regulator ORR9-like [K14492]
  116262750: two-component response regulator ORR5-like [K14492]
  116263050: two-component response regulator ORR3-like [K14492]
  116255051: two-component response regulator ORR5-like [K14492]
  116247195: two-component response regulator ORR3-like isoform X2 [K14492]
  116258377: uncharacterized protein LOC116258377 isoform X1 [K14492]
  116258496: two-component response regulator ORR9-like [K14492]
  116250838: gibberellin receptor GID1C-like [K14493; EC 3.-.-.-]
  116249661: F-box protein GID2 [K14495]
  116259928: F-box protein GID2-like [K14495]
  116262327: DELLA protein GAI1-like [K14494]
  116246060: protein SLENDER RICE1-LIKE 1-like [K14494]
  116258709: DELLA protein GAI-like [K14494]
  116262366: transcription factor PHYTOCHROME INTERACTING FACTOR-LIKE 15-like isoform X1 [K12126]
  116267385: transcription factor PIF3-like isoform X1 [K16189]
  116260764: abscisic acid receptor PYL8 [K14496]
  116261862: abscisic acid receptor PYL4-like [K14496]
  116252902: abscisic acid receptor PYR1-like [K14496]
  116253964: abscisic acid receptor PYL4-like [K14496]
  116265905: abscisic acid receptor PYR1-like [K14496]
  116266306: abscisic acid receptor PYL2-like [K14496]
  116250793: serine/threonine-protein kinase SAPK10-like [K14498; EC 2.7.11.1]
  116262136: serine/threonine-protein kinase SAPK2-like [K14498; EC 2.7.11.1]
  116252516: serine/threonine-protein kinase SAPK10-like [K14498; EC 2.7.11.1]
  116253491: serine/threonine-protein kinase SRK2A-like [K14498; EC 2.7.11.1]
  116265216: serine/threonine-protein kinase SAPK7-like [K14498; EC 2.7.11.1]
  116259443: serine/threonine-protein kinase SAPK2-like [K14498; EC 2.7.11.1]
  116249663: ABSCISIC ACID-INSENSITIVE 5-like protein 2 [K14432]
  116261678: ABSCISIC ACID-INSENSITIVE 5-like protein 2 isoform X2 [K14432]
  116251386: ABSCISIC ACID-INSENSITIVE 5-like protein 2 [K14432]
  116262089: bZIP transcription factor TRAB1-like isoform X1 [K14432]
  116264109: ABSCISIC ACID-INSENSITIVE 5-like protein 2 [K14432]
  116256070: uncharacterized protein LOC116256070 [K14432]
  116245877: ABSCISIC ACID-INSENSITIVE 5-like protein 2 [K14432]
  116258568: bZIP transcription factor 23 isoform X1 [K14432]
  116258901: ABSCISIC ACID-INSENSITIVE 5-like protein 2 [K14432]
  116260713: uncharacterized protein LOC116260713 [K14432]
  116252455: ethylene receptor 2-like [K14509; EC 2.7.13.-]
  116254406: ethylene receptor-like [K14509; EC 2.7.13.-]
  116265878: ethylene receptor 2-like [K14509; EC 2.7.13.-]
  116248559: ethylene receptor-like [K14509; EC 2.7.13.-]
  116263855: serine/threonine-protein kinase CTR1 [K14510; EC 2.7.11.1]
  116252099: ethylene-insensitive protein 2 isoform X1 [K14513]
  116260535: ETHYLENE INSENSITIVE 3-like 1 protein [K14514]
  116256419: ETHYLENE INSENSITIVE 3-like 3 protein [K14514]
  116258883: ETHYLENE INSENSITIVE 3-like 1 protein [K14514]
  116259722: ETHYLENE INSENSITIVE 3-like 1 protein [K14514]
  116250046: EIN3-binding F-box protein 2-like [K14515]
  116260982: EIN3-binding F-box protein 2-like [K14515]
  116263127: EIN3-binding F-box protein 1-like [K14515]
  116255935: EIN3-binding F-box protein 1-like [K14515]
  116256076: EIN3-binding F-box protein 2-like [K14515]
  116267592: EIN3-binding F-box protein 1-like [K14515]
  116258440: EIN3-binding F-box protein 2-like [K14515]
  116252751: ethylene-response factor C3-like [K14516]
  116252752: ethylene-response factor C3-like [K14516]
  116265951: ethylene-response factor C3-like [K14516]
  116255822: protein BRASSINOSTEROID INSENSITIVE 1-like [K13415; EC 2.7.10.1, 2.7.11.1]
  116256511: systemin receptor SR160-like [K13415; EC 2.7.10.1, 2.7.11.1]
  116261734: BRI1 kinase inhibitor 1-like [K14499]
  116259008: BRI1 kinase inhibitor 1-like [K14499]
  116260840: serine/threonine-protein kinase BSK1 [K14500; EC 2.7.11.1]
  116265949: serine/threonine-protein kinase BSK2 isoform X1 [K14500; EC 2.7.11.1]
  116257644: serine/threonine-protein kinase BSK1-like isoform X1 [K14500; EC 2.7.11.1]
  116266887: shaggy-related protein kinase eta-like [K14502; EC 2.7.11.1]
  116260327: shaggy-related protein kinase eta [K14502; EC 2.7.11.1]
  116250595: protein BZR1 homolog 1-like [K14503]
  116261402: protein BZR1 homolog 1-like isoform X1 [K14503]
  116250129: xyloglucan endotransglucosylase protein 7-like [K14504; EC 2.4.1.207]
  116250198: probable xyloglucan endotransglucosylase/hydrolase protein 23 [K14504; EC 2.4.1.207]
  116250223: probable xyloglucan endotransglucosylase/hydrolase protein 23 [K14504; EC 2.4.1.207]
  116250831: probable xyloglucan endotransglucosylase/hydrolase protein 23 [K14504; EC 2.4.1.207]
  116251559: probable xyloglucan endotransglucosylase/hydrolase protein 23 [K14504; EC 2.4.1.207]
  116260863: xyloglucan endotransglucosylase/hydrolase 2-like [K14504; EC 2.4.1.207]
  116261172: probable xyloglucan endotransglucosylase/hydrolase protein 23 [K14504; EC 2.4.1.207]
  116261422: xyloglucan endotransglucosylase/hydrolase 2-like [K14504; EC 2.4.1.207]
  116261423: xyloglucan endotransglucosylase protein 7-like [K14504; EC 2.4.1.207]
  116250571: xyloglucan endotransglucosylase protein 7-like [K14504; EC 2.4.1.207]
  116250804: xyloglucan endotransglucosylase protein 7-like [K14504; EC 2.4.1.207]
  116251096: xyloglucan endotransglucosylase protein 7-like [K14504; EC 2.4.1.207]
  116260806: putative xyloglucan endotransglucosylase/hydrolase protein 13 [K14504; EC 2.4.1.207]
  116260816: cyclin-D3-1 [K14505]
  116251595: cyclin-D3-1-like isoform X1 [K14505]
  116260089: jasmonoyl--L-amino acid synthetase JAR6 [K14506; EC 6.3.2.52]
  116253319: coronatine-insensitive protein homolog 1b-like [K13463]
  116253884: coronatine-insensitive protein homolog 1a [K13463]
  116256115: coronatine-insensitive protein homolog 2-like [K13463]
  116246659: protein TIFY 9-like isoform X1 [K13464]
  116257348: protein TIFY 9 isoform X1 [K13464]
  116257770: protein TIFY 10a-like [K13464]
  116258173: protein TIFY 3B-like isoform X1 [K13464]
  116259453: protein TIFY 6B-like [K13464]
  116265449: transcription factor MYC2-like [K13422]
  116264180: BTB/POZ domain and ankyrin repeat-containing protein NPR1-like [K14508]
  116265263: BTB/POZ domain and ankyrin repeat-containing protein NPR1-like [K14508]
  116245761: BTB/POZ domain and ankyrin repeat-containing protein NOOT1-like [K14508]
  116246818: BTB/POZ domain and ankyrin repeat-containing protein NOOT1-like [K14508]
  116247277: BTB/POZ domain and ankyrin repeat-containing protein NPR1-like [K14508]
  116261000: transcription factor TGA2.2-like [K14431]
  116262068: transcription factor TGA2-like isoform X1 [K14431]
  116264931: transcription factor TGA2-like isoform X1 [K14431]
  116245774: transcription factor TGA2.3-like isoform X1 [K14431]
  116246214: bZIP transcription factor TGA10 isoform X1 [K14431]
  116258904: transcription factor TGA2.2-like [K14431]
  116258933: transcription factor HBP-1b(c38)-like isoform X1 [K14431]
  116260943: pathogenesis-related protein 1-like [K13449]
  116250427: pathogenesis-related protein PRB1-3-like [K13449]
  116250435: pathogenesis-related protein 1B-like [K13449]
  116250828: pathogenesis-related protein PRB1-3-like [K13449]
  116250926: pathogenesis-related protein PR-1 type-like [K13449]
  116250943: pathogenesis-related leaf protein 4-like [K13449]
  116251574: pathogenesis-related protein PRB1-3-like [K13449]
  116251575: pathogenesis-related protein PRB1-3-like [K13449]
  116251654: pathogenesis-related protein 1A-like [K13449]
  116251655: pathogenesis-related protein PRB1-3-like [K13449]
  116249556: pathogenesis-related protein PRB1-2-like [K13449]

The pathway described above: Plant hormone signal transduction - Nymphaea colorata (blue-petal water lily)
KEGG pathway ncol04075
Class: Environmental Information Processing > Signal transduction
